# Multi-process regulation > Rop-GTPase regulatory system > ROP GTPase effector activities > GTPase effector (RIC)

Organism: Salvia bowleyana
Source: MapMan bin assignment (PLAZA 5.0)

Genes assigned to this bin (5):
SalBow1G6107, SalBow4G3008, SalBow6G3188, SalBow6G3639, SalBow8G5187

Identifier: 27.4.5.2
Parent bin: Multi-process regulation > Rop-GTPase regulatory system > ROP GTPase effector activities
